Organism: Cucumis melo
Source: PlantRegMap
Method: promoter scan with the factor's binding motif, no further support

Genes with the motif in their promoter (786):
MELO3C000001, MELO3C000005, MELO3C000006, MELO3C000067, MELO3C000145, MELO3C000610, MELO3C000723, MELO3C000757, MELO3C000780, MELO3C000793, MELO3C000821, MELO3C000824, MELO3C000985, MELO3C000989, MELO3C001387, MELO3C001476, MELO3C001680, MELO3C001924, MELO3C001940, MELO3C001949, MELO3C002005, MELO3C002050, MELO3C002073, MELO3C002104, MELO3C002125,
MELO3C002166, MELO3C002183, MELO3C002218, MELO3C002243, MELO3C002266, MELO3C002300, MELO3C002316, MELO3C002361, MELO3C002563, MELO3C002621, MELO3C002705, MELO3C002757, MELO3C002770, MELO3C002788, MELO3C002800, MELO3C002819, MELO3C002830, MELO3C002855, MELO3C002867, MELO3C002894, MELO3C002934, MELO3C002947, MELO3C002984, MELO3C003164, MELO3C003177,
MELO3C003193, MELO3C003195, MELO3C003247, MELO3C003282, MELO3C003350, MELO3C003367, MELO3C003399, MELO3C003439, MELO3C003462, MELO3C003510, MELO3C003517, MELO3C003525, MELO3C003548, MELO3C003633, MELO3C003635, MELO3C003743, MELO3C003778, MELO3C003792, MELO3C003811, MELO3C003816, MELO3C003826, MELO3C003846, MELO3C003849, MELO3C003938, MELO3C003956,
MELO3C003975, MELO3C003979, MELO3C003999, MELO3C004043, MELO3C004065, MELO3C004094, MELO3C004098, MELO3C004102, MELO3C004177, MELO3C004237, MELO3C004256, MELO3C004272, MELO3C004286, MELO3C004445, MELO3C004457, MELO3C004460, MELO3C004494, MELO3C004521, MELO3C004551, MELO3C004575, MELO3C004582, MELO3C004630, MELO3C004634, MELO3C004655, MELO3C004720,
MELO3C004775, MELO3C004848, MELO3C004877, MELO3C004929, MELO3C004966, MELO3C005055, MELO3C005081, MELO3C005112, MELO3C005135, MELO3C005265, MELO3C005266, MELO3C005275, MELO3C005424, MELO3C005469, MELO3C005498, MELO3C005504, MELO3C005521, MELO3C005538, MELO3C005574, MELO3C005617, MELO3C005629, MELO3C005636, MELO3C005655, MELO3C005677, MELO3C005705,
MELO3C005709, MELO3C005726, MELO3C005784, MELO3C005804, MELO3C005818, MELO3C005824, MELO3C005839, MELO3C005844, MELO3C005845, MELO3C005851, MELO3C005874, MELO3C005935, MELO3C005936, MELO3C005955, MELO3C005956, MELO3C006004, MELO3C006005, MELO3C006022, MELO3C006036, MELO3C006052, MELO3C006105, MELO3C006235, MELO3C006270, MELO3C006313, MELO3C006415,
MELO3C006457, MELO3C006501, MELO3C006615, MELO3C006645, MELO3C006681, MELO3C006776, MELO3C006860, MELO3C006862, MELO3C006960, MELO3C007017, MELO3C007062, MELO3C007083, MELO3C007125, MELO3C007128, MELO3C007163, MELO3C007195, MELO3C007200, MELO3C007210, MELO3C007215, MELO3C007266, MELO3C007283, MELO3C007296, MELO3C007323, MELO3C007333, MELO3C007334,
MELO3C007372, MELO3C007392, MELO3C007411, MELO3C007442, MELO3C007478, MELO3C007519, MELO3C007522, MELO3C007525, MELO3C007548, MELO3C007572, MELO3C007611, MELO3C007716, MELO3C007729, MELO3C007756, MELO3C007772, MELO3C007787, MELO3C007800, MELO3C007814, MELO3C007841, MELO3C007872, MELO3C007888, MELO3C008051, MELO3C008129, MELO3C008152, MELO3C008169,
MELO3C008176, MELO3C008214, MELO3C008261, MELO3C008266, MELO3C008281, MELO3C008289, MELO3C008350, MELO3C008367, MELO3C008371, MELO3C008373, MELO3C008376, MELO3C008393, MELO3C008398, MELO3C008416, MELO3C008421, MELO3C008456, MELO3C008500, MELO3C008530, MELO3C008585, MELO3C008599, MELO3C008746, MELO3C008765, MELO3C008784, MELO3C008798, MELO3C008836,
MELO3C008874, MELO3C008897, MELO3C008911, MELO3C008930, MELO3C008931, MELO3C008967, MELO3C008986, MELO3C009015, MELO3C009020, MELO3C009058, MELO3C009067, MELO3C009068, MELO3C009069, MELO3C009151, MELO3C009160, MELO3C009167, MELO3C009170, MELO3C009189, MELO3C009198, MELO3C009207, MELO3C009278, MELO3C009287, MELO3C009362, MELO3C009380, MELO3C009397,
MELO3C009422, MELO3C009435, MELO3C009452, MELO3C009458, MELO3C009503, MELO3C009509, MELO3C009541, MELO3C009581, MELO3C009630, MELO3C009704, MELO3C009734, MELO3C009745, MELO3C009758, MELO3C009767, MELO3C009785, MELO3C009789, MELO3C009791, MELO3C009798, MELO3C009891, MELO3C009893, MELO3C009968, MELO3C009972, MELO3C009981, MELO3C010031, MELO3C010073,
MELO3C010090, MELO3C010170, MELO3C010189, MELO3C010212, MELO3C010251, MELO3C010313, MELO3C010315, MELO3C010345, MELO3C010409, MELO3C010421, MELO3C010452, MELO3C010491, MELO3C010530, MELO3C010725, MELO3C010789, MELO3C010804, MELO3C010817, MELO3C010843, MELO3C010858, MELO3C010878, MELO3C010883, MELO3C010966, MELO3C011021, MELO3C011060, MELO3C011111,
MELO3C011124, MELO3C011134, MELO3C011175, MELO3C011198, MELO3C011291, MELO3C011327, MELO3C011363, MELO3C011365, MELO3C011386, MELO3C011409, MELO3C011412, MELO3C011452, MELO3C011463, MELO3C011474, MELO3C011502, MELO3C011526, MELO3C011527, MELO3C011656, MELO3C011718, MELO3C011780, MELO3C011810, MELO3C011847, MELO3C011883, MELO3C011968, MELO3C011977,
MELO3C011983, MELO3C012001, MELO3C012099, MELO3C012129, MELO3C012181, MELO3C012196, MELO3C012200, MELO3C012238, MELO3C012335, MELO3C012512, MELO3C012554, MELO3C012576, MELO3C012585, MELO3C012661, MELO3C012720, MELO3C012760, MELO3C012776, MELO3C012794, MELO3C012800, MELO3C012814, MELO3C012854, MELO3C012869, MELO3C012882, MELO3C012892, MELO3C012943,
MELO3C012992, MELO3C013070, MELO3C013087, MELO3C013123, MELO3C013133, MELO3C013155, MELO3C013162, MELO3C013212, MELO3C013237, MELO3C013253, MELO3C013301, MELO3C013313, MELO3C013389, MELO3C013408, MELO3C013428, MELO3C013600, MELO3C013615, MELO3C013635, MELO3C013678, MELO3C013703, MELO3C013758, MELO3C013794, MELO3C013799, MELO3C013818, MELO3C013824,
MELO3C013835, MELO3C013843, MELO3C013967, MELO3C013985, MELO3C014077, MELO3C014082, MELO3C014145, MELO3C014167, MELO3C014215, MELO3C014237, MELO3C014254, MELO3C014266, MELO3C014275, MELO3C014296, MELO3C014351, MELO3C014364, MELO3C014380, MELO3C014398, MELO3C014487, MELO3C014518, MELO3C014529, MELO3C014563, MELO3C014601, MELO3C014618, MELO3C014679,
MELO3C014692, MELO3C014707, MELO3C014712, MELO3C014714, MELO3C014726, MELO3C014748, MELO3C014916, MELO3C015029, MELO3C015074, MELO3C015098, MELO3C015223, MELO3C015247, MELO3C015248, MELO3C015274, MELO3C015315, MELO3C015317, MELO3C015343, MELO3C015351, MELO3C015360, MELO3C015376, MELO3C015453, MELO3C015492, MELO3C015514, MELO3C015523, MELO3C015566,
MELO3C015611, MELO3C015641, MELO3C015693, MELO3C015702, MELO3C015711, MELO3C015737, MELO3C015786, MELO3C015810, MELO3C015857, MELO3C015860, MELO3C015942, MELO3C015992, MELO3C016109, MELO3C016195, MELO3C016201, MELO3C016237, MELO3C016308, MELO3C016369, MELO3C016376, MELO3C016389, MELO3C016417, MELO3C016440, MELO3C016456, MELO3C016473, MELO3C016496,
MELO3C016506, MELO3C016520, MELO3C016575, MELO3C016580, MELO3C016700, MELO3C016734, MELO3C016737, MELO3C016753, MELO3C016763, MELO3C016848, MELO3C016864, MELO3C016888, MELO3C016981, MELO3C016996, MELO3C017014, MELO3C017024, MELO3C017053, MELO3C017084, MELO3C017109, MELO3C017110, MELO3C017126, MELO3C017137, MELO3C017206, MELO3C017231, MELO3C017232,
MELO3C017317, MELO3C017421, MELO3C017458, MELO3C017480, MELO3C017486, MELO3C017495, MELO3C017512, MELO3C017540, MELO3C017562, MELO3C017582, MELO3C017592, MELO3C017640, MELO3C017717, MELO3C017768, MELO3C017770, MELO3C017891, MELO3C017951, MELO3C018008, MELO3C018034, MELO3C018036, MELO3C018059, MELO3C018081, MELO3C018191, MELO3C018216, MELO3C018217,
MELO3C018220, MELO3C018273, MELO3C018330, MELO3C018349, MELO3C018463, MELO3C018496, MELO3C018511, MELO3C018560, MELO3C018584, MELO3C018590, MELO3C018611, MELO3C018616, MELO3C018646, MELO3C018662, MELO3C018730, MELO3C018731, MELO3C018788, MELO3C018811, MELO3C018813, MELO3C018850, MELO3C018870, MELO3C018899, MELO3C018938, MELO3C018939, MELO3C018955,
MELO3C018956, MELO3C019092, MELO3C019093, MELO3C019096, MELO3C019133, MELO3C019191, MELO3C019233, MELO3C019273, MELO3C019306, MELO3C019315, MELO3C019336, MELO3C019346, MELO3C019423, MELO3C019434, MELO3C019445, MELO3C019448, MELO3C019456, MELO3C019465, MELO3C019568, MELO3C019587, MELO3C019629, MELO3C019639, MELO3C019649, MELO3C019675, MELO3C019752,
MELO3C019774, MELO3C019775, MELO3C019801, MELO3C019824, MELO3C019828, MELO3C019856, MELO3C019878, MELO3C019881, MELO3C019882, MELO3C019890, MELO3C019926, MELO3C019943, MELO3C019975, MELO3C019987, MELO3C019992, MELO3C020023, MELO3C020038, MELO3C020057, MELO3C020105, MELO3C020118, MELO3C020124, MELO3C020186, MELO3C020194, MELO3C020206, MELO3C020219,
MELO3C020303, MELO3C020347, MELO3C020351, MELO3C020376, MELO3C020393, MELO3C020451, MELO3C020481, MELO3C020493, MELO3C020556, MELO3C020558, MELO3C020564, MELO3C020585, MELO3C020674, MELO3C020814, MELO3C020850, MELO3C020894, MELO3C020899, MELO3C020927, MELO3C021003, MELO3C021030, MELO3C021037, MELO3C021061, MELO3C021129, MELO3C021135, MELO3C021186,
MELO3C021219, MELO3C021303, MELO3C021335, MELO3C021344, MELO3C021385, MELO3C021453, MELO3C021489, MELO3C021494, MELO3C021509, MELO3C021533, MELO3C021570, MELO3C021671, MELO3C021744, MELO3C021750, MELO3C021802, MELO3C021858, MELO3C021869, MELO3C022010, MELO3C022019, MELO3C022123, MELO3C022155, MELO3C022172, MELO3C022194, MELO3C022203, MELO3C022281,
MELO3C022289, MELO3C022317, MELO3C022318, MELO3C022389, MELO3C022408, MELO3C022444, MELO3C022461, MELO3C022475, MELO3C022480, MELO3C022498, MELO3C022537, MELO3C022543, MELO3C022544, MELO3C022605, MELO3C022633, MELO3C022641, MELO3C022674, MELO3C022722, MELO3C022801, MELO3C022808, MELO3C022877, MELO3C022976, MELO3C023004, MELO3C023012, MELO3C023050,
MELO3C023057, MELO3C023072, MELO3C023136, MELO3C023155, MELO3C023207, MELO3C023225, MELO3C023268, MELO3C023314, MELO3C023396, MELO3C023440, MELO3C023445, MELO3C023453, MELO3C023458, MELO3C023464, MELO3C023465, MELO3C023500, MELO3C023510, MELO3C023515, MELO3C023521, MELO3C023609, MELO3C023617, MELO3C023629, MELO3C023657, MELO3C023673, MELO3C023722,
MELO3C023777, MELO3C023790, MELO3C023840, MELO3C023878, MELO3C023911, MELO3C023934, MELO3C023954, MELO3C023956, MELO3C024001, MELO3C024002, MELO3C024019, MELO3C024022, MELO3C024066, MELO3C024094, MELO3C024095, MELO3C024101, MELO3C024103, MELO3C024116, MELO3C024189, MELO3C024199, MELO3C024214, MELO3C024256, MELO3C024266, MELO3C024291, MELO3C024304,
MELO3C024356, MELO3C024375, MELO3C024438, MELO3C024446, MELO3C024482, MELO3C024518, MELO3C024528, MELO3C024535, MELO3C024546, MELO3C024561, MELO3C024576, MELO3C024597, MELO3C024706, MELO3C024755, MELO3C024809, MELO3C024821, MELO3C024833, MELO3C024897, MELO3C024911, MELO3C024983, MELO3C024987, MELO3C024988, MELO3C025029, MELO3C025094, MELO3C025108,
MELO3C025172, MELO3C025233, MELO3C025268, MELO3C025287, MELO3C025305, MELO3C025461, MELO3C025476, MELO3C025480, MELO3C025483, MELO3C025594, MELO3C025640, MELO3C025694, MELO3C025701, MELO3C025774, MELO3C025785, MELO3C025815, MELO3C025875, MELO3C025877, MELO3C025885, MELO3C025894, MELO3C026016, MELO3C026091, MELO3C026135, MELO3C026148, MELO3C026214,
MELO3C026228, MELO3C026256, MELO3C026304, MELO3C026396, MELO3C026447, MELO3C026451, MELO3C026473, MELO3C026519, MELO3C026529, MELO3C026531, MELO3C026560, MELO3C026564, MELO3C026695, MELO3C026696, MELO3C026808, MELO3C026832, MELO3C026859, MELO3C026865, MELO3C026893, MELO3C026920, MELO3C026942, MELO3C026944, MELO3C026952, MELO3C026996, MELO3C027012,
MELO3C027013, MELO3C027024, MELO3C027045, MELO3C027058, MELO3C027070, MELO3C027083, MELO3C027180, MELO3C027319, MELO3C027324, MELO3C027392, MELO3C027411

Regulon: MELO3C007716 targets
